Teichoic acid biosynthesis - Brevibacterium flavum
KEGG pathway bfv00552
Organism: Brevibacterium flavum (Prokaryotes > Bacteria > Actinomycetota > Corynebacterium)
Genes are placed on KEGG's reference pathway by orthology. The organism may not use every step.
Class: Metabolism > Glycan biosynthesis and metabolism

[Reactions]
* di-trans,poly-cis-Undecaprenyl diphosphate => di-trans,poly-cis-Undecaprenyl phosphate. di-trans,poly-cis-Undecaprenyl diphosphate + H2O <=> di-trans,poly-cis-Undecaprenyl phosphate + Orthophosphate (R05627, EC 3.6.1.27). Catalysed by undecaprenyl-diphosphatase: C628_08315.
* UDP-N-acetyl-D-glucosamine + di-trans,poly-cis-Undecaprenyl phosphate => N-Acetyl-alpha-D-glucosaminyl-diphospho-ditrans,octacis-undecaprenol. UDP-N-acetyl-D-glucosamine + di-trans,poly-cis-Undecaprenyl phosphate <=> N-Acetyl-alpha-D-glucosaminyl-diphospho-ditrans,octacis-undecaprenol + UMP (R12859, EC 2.7.8.33). Catalysed by UDP-GlcNAc:undecaprenyl-phosphate/decaprenyl-phosphate GlcNAc-1-phosphate transferase: C628_06505.
